Pathway: Vibrio cholerae infection - Aeromonas hydrophila MX16A
KEGG pathway aaj05110
Organism: Aeromonas hydrophila MX16A (Prokaryotes > Bacteria > other Gammaproteobacteria > Aeromonas)
Derived from the reference map by orthology, which does not show that the pathway is active here.
Class: Human Diseases > Infectious disease: bacterial

## Interactions and regulation (reference wiring, genes placed by orthology)
BOQ57_07315 [hlyA] activates Cl- by phosphorylation.

## Genes
BOQ57_04220: hemagglutinin [K08604; EC 3.4.24.25]
BOQ57_07315: hemolysin [K10948]
BOQ57_06615: RTX toxin RtxA [K10953]
BOQ57_10890: hypothetical protein [K10954]
